# ACSS3
Organism: Homo sapiens
Evidence: text mining, prediction, high-throughput screens or automatic expansion of pathway diagrams; not curated as such by hand
Identifier: Q9H6R3
Protein name: Acyl-CoA synthetase short-chain family member 3, mitochondrial

Text-mined or predicted regulation:
1. Transcription factors without a cited paper, each regulates transcription of ACSS3: ARID2, CDX2, ETV4, HOXB13, MYBL2, NR5A2, SMAD4, SOX13, ZNF175 [ReMap, DoRothEA confidence D]; CEBPA [PAZAR, ReMap, DoRothEA confidence B]; CTCF, E2F1, FOXA1, GATA2, GATA3, HNF4A, RUNX1, SOX2, TFAP2C [PAZAR, DoRothEA confidence D]; HHEX [ARACNe-GTEx, ReMap, DoRothEA confidence C]; ONECUT1 [HOCOMOCO, JASPAR, ReMap, DoRothEA confidence C]; STAT1 [JASPAR, PAZAR, DoRothEA confidence C]

Intercellular roles and location: intracellular